MapMan bin: RNA processing > organelle machinery > pre-mRNA splicing > plastidial RNA splicing > group-II intron splicing > basal splicing factor (WTF1)
Species: Panicum hallii
Database: MapMan bin assignment (PLAZA 5.0)
Identifier: 16.11.4.1.1.4
Parent bin: RNA processing > organelle machinery > pre-mRNA splicing > plastidial RNA splicing > group-II intron splicing

Genes assigned to this bin (1):
- Pahal.3G174500
